IMP biosynthesis via salvage pathway in Copsychus sechellarum

Class: Purine metabolism. Proteins placed by automatic annotation (unreviewed entries).

Sub-pathway: IMP from hypoxanthine
Step 1 of 1: hypoxanthine phosphoribosyltransferase (EC 2.4.2.8). Genes: Prtfdc1 (COPSEC_R04221, A0A851V7R9)
  IMP + diphosphate = hypoxanthine + 5-phospho-alpha-D-ribose 1-diphosphate [RHEA:17973]
Step 1 of 1: hypoxanthine phosphoribosyltransferase (EC 2.4.2.8). Genes: Hprt1_0 (COPSEC_R03741, A0A851V4S3)
  GMP + diphosphate = guanine + 5-phospho-alpha-D-ribose 1-diphosphate [RHEA:25424]
  IMP + diphosphate = hypoxanthine + 5-phospho-alpha-D-ribose 1-diphosphate [RHEA:17973]

Not placed at a step:
Other members. Genes: Ampd2_0 (COPSEC_R09766, A0A851VTG3), Ampd3 (COPSEC_R05147, A0A851VTT7), Ampd1 (COPSEC_R09749, A0A851VTZ2)
